Organism: Paracidovorax cattleyae. Proteins placed by automatic annotation (unreviewed entries).

Sub-pathway: N(2)-acetyl-L-ornithine from L-glutamate
Step 1 of 4: amino-acid N-acetyltransferase (EC 2.3.1.1). Genes: argA (SAMN04489708_113125, A0A1H0SYB0)
  L-glutamate + acetyl-CoA = N-acetyl-L-glutamate + CoA + H(+) [RHEA:24292]
Step 1 of 4: amino-acid N-acetyltransferase (EC 2.3.1.1); glutamate N-acetyltransferase (EC 2.3.1.35). Genes: argJ (SAMN04489708_10274, A0A1H0L733)
  L-glutamate + acetyl-CoA = N-acetyl-L-glutamate + CoA + H(+) [RHEA:24292]
  N(2)-acetyl-L-ornithine + L-glutamate = N-acetyl-L-glutamate + L-ornithine [RHEA:15349]
Step 2 of 4: acetylglutamate kinase (EC 2.7.2.8). Genes: argB (SAMN04489708_104148, A0A1H0N0H6)
  N-acetyl-L-glutamate + ATP = N-acetyl-L-glutamyl 5-phosphate + ADP [RHEA:14629]
Step 3 of 4: N-acetyl-gamma-glutamyl-phosphate reductase (EC 1.2.1.38). Genes: argC (SAMN04489708_10613, A0A1H0P760), argC (SAMN04489708_12325, A0A1H0V3L4)
  N-acetyl-L-glutamate 5-semialdehyde + phosphate + NADP(+) = N-acetyl-L-glutamyl 5-phosphate + NADPH + H(+) [RHEA:21588]
Step 4 of 4: acetylornithine transaminase (EC 2.6.1.11). Genes: argD (SAMN04489708_101236, A0A1H0KHY5)
  N(2)-acetyl-L-ornithine + 2-oxoglutarate = N-acetyl-L-glutamate 5-semialdehyde + L-glutamate [RHEA:18049]

Sub-pathway: carbamoyl phosphate from bicarbonate
Step 1 of 1: carbamoyl-phosphate synthase (glutamine-hydrolyzing) (EC 6.3.5.5). Genes: carA (SAMN04489708_11367, A0A1H0STW6)
  hydrogencarbonate + L-glutamine + 2 ATP + H2O = carbamoyl phosphate + L-glutamate + 2 ADP + phosphate + 2 H(+) [RHEA:18633]
  L-glutamine + H2O = L-glutamate + NH4(+) [RHEA:15889]
Step 1 of 1: carbamoyl-phosphate synthase (glutamine-hydrolyzing) (EC 6.3.5.5); carbamoyl-phosphate synthase (ammonia) (EC 6.3.4.16). Genes: carB (SAMN04489708_11366, A0A1H0STU8)
  hydrogencarbonate + L-glutamine + 2 ATP + H2O = carbamoyl phosphate + L-glutamate + 2 ADP + phosphate + 2 H(+) [RHEA:18633]
  hydrogencarbonate + NH4(+) + 2 ATP = carbamoyl phosphate + 2 ADP + phosphate + 2 H(+) [RHEA:18029]

Sub-pathway: L-arginine from L-ornithine and carbamoyl phosphate
Step 1 of 3: ornithine carbamoyltransferase (EC 2.1.3.3). Genes: SAMN04489708_101237 (A0A1H0KHS6)
  carbamoyl phosphate + L-ornithine = L-citrulline + phosphate + H(+) [RHEA:19513]
Step 2 of 3: argininosuccinate synthase (EC 6.3.4.5). Genes: argG (SAMN04489708_110158, A0A1H0RNP5)
  L-citrulline + L-aspartate + ATP = 2-(N(omega)-L-arginino)succinate + AMP + diphosphate + H(+) [RHEA:10932]
Step 3 of 3: argininosuccinate lyase (EC 4.3.2.1). Genes: argH (SAMN04489708_10592, A0A1H0NPB0), SAMN04489708_10595 (A0A1H0NQ65), SAMN04489708_1135 (A0A1H0SPL4)
  2-(N(omega)-L-arginino)succinate = fumarate + L-arginine [RHEA:24020]

Pathway: L-arginine biosynthesis (amino-acid biosynthesis) in Paracidovorax cattleyae.
